RNA biosynthesis > RNA polymerase II-dependent transcription > transcription co-activation > TFIId complex > component TAF2
Cenchrus purpureus, MapMan bin assignment (PLAZA 5.0)

Identifier: 15.3.4.2.3
Parent bin: RNA biosynthesis > RNA polymerase II-dependent transcription > transcription co-activation > TFIId complex

Genes assigned to this bin (2):
- GWHGAORA008171
- GWHGAORA064803
